Clusters of the STRING functional association network
Organism: Papaver somniferum

Mixed, incl. Cytochrome c oxidase biogenesis protein Cmc1 like, and Domain in DAP-5, eIF4G, MA-3 and other proteins.: C5167_019172, C5167_020550, C5167_011917, C5167_006543, C5167_023956
Mixed, incl. Pre-mRNA-splicing factor SLU7 domain, and Post-spliceosomal complex: C5167_017294, C5167_017770, C5167_017771, C5167_020612, C5167_005110, C5167_034267, C5167_043120
Mixed, incl. G-patch domain, and Splicing factor Yju2: C5167_021053, C5167_005012, C5167_022873, C5167_049772, C5167_043652
Mixed, incl. G-patch domain, and Pre-mRNA-processing factor 17: C5167_037100, C5167_012769, C5167_005664, C5167_050604, C5167_050786
Mixed, incl. Peptidyl-prolyl cis-trans isomerase CYP23-like, and Regulation of phosphorylation of RNA polymerase II C-terminal domain: C5167_016831, C5167_041141, C5167_015067, C5167_042419, C5167_042896
Mixed, incl. Nucleolus organizer region, and Negative regulation of ubiquitin protein ligase activity: C5167_017288, C5167_020767, C5167_001764, C5167_047036, C5167_047364
Mixed, incl. Proline-rich protein PRCC, and Peptidyl-prolyl cis-trans isomerase E, RNA recognition motif: C5167_037428, C5167_015599, C5167_005768, C5167_022789, C5167_023164, C5167_033862
Mixed, incl. Splicing factor 45, and SR140, RNA recognition motif: C5167_036570, C5167_041235, C5167_012344, C5167_025627, C5167_011564, C5167_032869, C5167_049132, C5167_042683, C5167_044084, C5167_045097
Splicing factor 45, and SR140, RNA recognition motif: C5167_036570, C5167_011564, C5167_032869, C5167_049132, C5167_045097
U2-type post-mRNA release spliceosomal complex, and 3Fe-4S ferredoxin: C5167_040781, C5167_017476, C5167_017473, C5167_020927, C5167_013190, C5167_015037, C5167_049710, C5167_000826, C5167_001977, C5167_001413, C5167_001988, C5167_042259
GCF, C-terminal, and Intron Large complex component GCFC2-like: C5167_040781, C5167_017476, C5167_020927, C5167_000826, C5167_001413, C5167_001988
Prespliceosome, and Regulation of mRNA splicing, via spliceosome: C5167_038505, C5167_040209, C5167_039925, C5167_041319, C5167_017690, C5167_019260, C5167_012314, C5167_014102, C5167_013582, C5167_004692, C5167_004805, C5167_005128, C5167_005442, C5167_005612, C5167_023101, C5167_024128, C5167_024562, C5167_024764, C5167_024393, C5167_025604, C5167_009374, C5167_008897, C5167_010464, C5167_009115, C5167_011343, C5167_011341, C5167_011620, C5167_032578, C5167_031984, C5167_033021, C5167_033628, C5167_035286, C5167_048464, C5167_048474, C5167_001507, C5167_001526, C5167_002232, C5167_002233, C5167_002540, C5167_002234, C5167_042297, C5167_043138, C5167_044200, C5167_044125, C5167_047348
Prespliceosome, and Regulation of mRNA splicing, via spliceosome: C5167_038505, C5167_040209, C5167_039925, C5167_041319, C5167_017690, C5167_019260, C5167_012314, C5167_014102, C5167_013582, C5167_004692, C5167_004805, C5167_005128, C5167_005442, C5167_005612, C5167_023101, C5167_024128, C5167_024562, C5167_024764, C5167_024393, C5167_025604, C5167_010464, C5167_009115, C5167_011343, C5167_011341, C5167_011620, C5167_031984, C5167_033021, C5167_035286, C5167_048474, C5167_001507, C5167_001526, C5167_002232, C5167_002233, C5167_002540, C5167_002234, C5167_042297, C5167_043138, C5167_044200, C5167_044125, C5167_047348
Prespliceosome, and RBM25, RNA recognition motif: C5167_038505, C5167_040209, C5167_039925, C5167_041319, C5167_019260, C5167_012314, C5167_014102, C5167_013582, C5167_004692, C5167_005128, C5167_005442, C5167_005612, C5167_023101, C5167_024128, C5167_024562, C5167_024764, C5167_024393, C5167_025604, C5167_011343, C5167_011341, C5167_011620, C5167_031984, C5167_033021, C5167_001507, C5167_002232, C5167_002233, C5167_002540, C5167_002234, C5167_042297, C5167_043138, C5167_044125, C5167_047348
U1 snRNP, and RBM25, RNA recognition motif: C5167_040209, C5167_039925, C5167_041319, C5167_019260, C5167_012314, C5167_013582, C5167_004692, C5167_005442, C5167_005612, C5167_023101, C5167_024128, C5167_024562, C5167_024764, C5167_024393, C5167_025604, C5167_011343, C5167_011341, C5167_011620, C5167_031984, C5167_033021, C5167_001507, C5167_002232, C5167_002233, C5167_042297, C5167_043138, C5167_047348
mRNA splice site selection, and RBM25, RNA recognition motif: C5167_040209, C5167_041319, C5167_019260, C5167_012314, C5167_013582, C5167_005442, C5167_005612, C5167_023101, C5167_024128, C5167_024562, C5167_024393, C5167_025604, C5167_011343, C5167_011620, C5167_031984, C5167_033021, C5167_001507, C5167_042297, C5167_043138, C5167_047348
Mixed, incl. RBM25, RNA recognition motif, and Luc7-related: C5167_041319, C5167_019260, C5167_012314, C5167_013582, C5167_024128, C5167_024562, C5167_025604, C5167_033021, C5167_001507, C5167_042297, C5167_047348
RBM25, RNA recognition motif, and U1 small nuclear ribonucleoprotein C: C5167_041319, C5167_012314, C5167_033021, C5167_001507, C5167_042297, C5167_047348
Domain with 2 conserved Trp (W) residues, and mRNA splice site selection: C5167_040209, C5167_005442, C5167_023101, C5167_024393, C5167_011343
mRNA transport, and RNA helicase UPF1, 1B domain: C5167_036700, C5167_038927, C5167_040060, C5167_041259, C5167_016868, C5167_017532, C5167_017687, C5167_012225, C5167_012622, C5167_012226, C5167_012620, C5167_013725, C5167_013029, C5167_013751, C5167_013363, C5167_014562, C5167_013403, C5167_004918, C5167_005557, C5167_007074, C5167_006794, C5167_021960, C5167_022223, C5167_023002, C5167_024382, C5167_025307, C5167_025017, C5167_007963, C5167_008338, C5167_009665, C5167_011395, C5167_031504, C5167_032560, C5167_032434, C5167_032397, C5167_033292, C5167_033293, C5167_034784, C5167_033380, C5167_048579, C5167_049647, C5167_049932, C5167_049582, C5167_050747, C5167_050352, C5167_050466, C5167_001366, C5167_050467, C5167_001793, C5167_000208, C5167_000727, C5167_003229, C5167_003020, C5167_002967, C5167_042965, C5167_044120, C5167_046354, C5167_046750, C5167_046624, C5167_046182
Mixed, incl. Transcription export complex, and Chromatin target of PRMT1 protein, C-terminal: C5167_038927, C5167_016868, C5167_012225, C5167_012622, C5167_012226, C5167_013751, C5167_014562, C5167_005557, C5167_007074, C5167_021960, C5167_025307, C5167_009665, C5167_031504, C5167_032560, C5167_033292, C5167_033293, C5167_034784, C5167_033380, C5167_049582, C5167_050747, C5167_050352, C5167_050466, C5167_001366, C5167_050467, C5167_000208, C5167_000727, C5167_002967, C5167_046750, C5167_046624
Transcription export complex, and Chromatin target of PRMT1 protein, C-terminal: C5167_038927, C5167_016868, C5167_012225, C5167_012226, C5167_013751, C5167_014562, C5167_005557, C5167_007074, C5167_009665, C5167_031504, C5167_032560, C5167_033292, C5167_033293, C5167_034784, C5167_033380, C5167_049582, C5167_050747, C5167_050352, C5167_050466, C5167_050467, C5167_000208, C5167_002967, C5167_046750, C5167_046624
Transcription export complex, and THO complex subunit 6: C5167_038927, C5167_016868, C5167_012225, C5167_012226, C5167_013751, C5167_009665, C5167_032560, C5167_033292, C5167_033293, C5167_034784, C5167_033380, C5167_049582, C5167_050747, C5167_050352, C5167_050466, C5167_050467, C5167_000208, C5167_002967, C5167_046750
Transcription export complex: C5167_016868, C5167_009665, C5167_033293, C5167_033380, C5167_049582, C5167_050747, C5167_050467
Transcription export complex, and THO complex subunit 6: C5167_038927, C5167_013751, C5167_032560, C5167_034784, C5167_050466
Mixed, incl. Exon-exon junction complex, and Long-day photoperiodism: C5167_036700, C5167_040060, C5167_041259, C5167_017532, C5167_017687, C5167_013725, C5167_013029, C5167_013363, C5167_013403, C5167_004918, C5167_023002, C5167_024382, C5167_025017, C5167_007963, C5167_008338, C5167_011395, C5167_032434, C5167_032397, C5167_048579, C5167_049647, C5167_049932, C5167_001793, C5167_003229, C5167_003020, C5167_042965, C5167_046354, C5167_046182
Exon-exon junction complex, and UPF3 domain: C5167_036700, C5167_040060, C5167_013363, C5167_013403, C5167_024382, C5167_025017, C5167_011395, C5167_032397, C5167_049647, C5167_049932, C5167_001793, C5167_003020, C5167_046354, C5167_046182
Long-day photoperiodism, and PWI domain superfamily: C5167_013403, C5167_024382, C5167_011395, C5167_032397, C5167_049647, C5167_001793, C5167_003020, C5167_046354
RBM8, RNA recognition motif, and Mago nashi protein: C5167_036700, C5167_040060, C5167_013363, C5167_049932, C5167_046182
Mixed, incl. Acinus, RNA recognition motif, and Sin3 associated polypeptide p18: C5167_041259, C5167_017532, C5167_017687, C5167_013725, C5167_013029, C5167_004918, C5167_023002, C5167_007963, C5167_008338, C5167_032434, C5167_048579, C5167_003229, C5167_042965
Acinus, RNA recognition motif, and Sin3 associated polypeptide p18: C5167_017532, C5167_017687, C5167_013029, C5167_004918, C5167_008338, C5167_048579
Mixed, incl. Mago nashi protein, and RNA-binding motif protein 8: C5167_041259, C5167_023002, C5167_032434, C5167_003229, C5167_042965
Nuclear cap binding complex, and Phosphorylated adapter RNA export protein: C5167_039573, C5167_039707, C5167_018292, C5167_020156, C5167_020910, C5167_015149, C5167_023981, C5167_024004, C5167_024017, C5167_009000, C5167_049984, C5167_042435, C5167_043422, C5167_042395, C5167_045744, C5167_045742
Nuclear cap binding complex, and Phosphorylated adapter RNA export protein: C5167_039573, C5167_018292, C5167_020156, C5167_020910, C5167_023981, C5167_024004, C5167_009000, C5167_042435, C5167_043422, C5167_042395, C5167_045742
Abscisic acid-activated signaling pathway involved in stomatal movement, and SERRATE/Ars2: C5167_039573, C5167_020910, C5167_009000, C5167_042435, C5167_043422, C5167_045742
Nuclear speck, and U2 auxiliary factor small subunit: C5167_036352, C5167_039440, C5167_017017, C5167_017028, C5167_017957, C5167_019362, C5167_020396, C5167_020172, C5167_020399, C5167_020865, C5167_012593, C5167_020975, C5167_014807, C5167_013931, C5167_014438, C5167_014439, C5167_014791, C5167_005277, C5167_006434, C5167_006302, C5167_023616, C5167_025968, C5167_025293, C5167_010739, C5167_031394, C5167_032962, C5167_033735, C5167_032709, C5167_032744, C5167_033781, C5167_049302, C5167_048329, C5167_049349, C5167_000069, C5167_000267, C5167_001001, C5167_000753, C5167_000974, C5167_000973, C5167_003056, C5167_002918, C5167_042313, C5167_042622, C5167_042626, C5167_042621, C5167_043331, C5167_043245, C5167_045136, C5167_045615, C5167_046309, C5167_046308, C5167_045178, C5167_046659, C5167_047485
U2AF complex, and Nuclear speck: C5167_036352, C5167_039440, C5167_017017, C5167_017028, C5167_017957, C5167_019362, C5167_020396, C5167_020172, C5167_020399, C5167_020865, C5167_012593, C5167_020975, C5167_013931, C5167_014438, C5167_014439, C5167_014791, C5167_005277, C5167_006434, C5167_006302, C5167_023616, C5167_025968, C5167_025293, C5167_010739, C5167_031394, C5167_032962, C5167_033735, C5167_032709, C5167_033781, C5167_049302, C5167_048329, C5167_049349, C5167_000069, C5167_000753, C5167_000974, C5167_000973, C5167_003056, C5167_002918, C5167_042313, C5167_042622, C5167_042626, C5167_043331, C5167_043245, C5167_045136, C5167_045615, C5167_046309, C5167_046308, C5167_046659, C5167_047485
Nuclear speck: C5167_036352, C5167_017017, C5167_020396, C5167_020172, C5167_020865, C5167_020975, C5167_014439, C5167_006434, C5167_006302, C5167_023616, C5167_025968, C5167_025293, C5167_032962, C5167_032709, C5167_048329, C5167_049349, C5167_000069, C5167_000753, C5167_042313, C5167_042622, C5167_042626, C5167_043331, C5167_045615, C5167_046309, C5167_046308, C5167_046659, C5167_047485
Nuclear speck: C5167_036352, C5167_017017, C5167_020396, C5167_020865, C5167_020975, C5167_006434, C5167_023616, C5167_025293, C5167_032962, C5167_032709, C5167_048329, C5167_049349, C5167_000069, C5167_000753, C5167_042313, C5167_043331, C5167_045615, C5167_046309, C5167_046308, C5167_046659, C5167_047485
Nuclear speck: C5167_036352, C5167_020396, C5167_020865, C5167_020975, C5167_006434, C5167_023616, C5167_025293, C5167_000069, C5167_043331, C5167_045615, C5167_046309, C5167_046308, C5167_046659, C5167_047485
